One subsystem of EMBL GEMs Fuerstia marisgermanicae NH11, a genome-scale metabolic model of Fuerstia marisgermanicae NH11: 4 reactions and 9 genes.
The model file names no subsystems; reactions are grouped by the subsystem or pathway that their identifiers have in BiGG, VMH, KEGG or MetaCyc, so a group may be only a fragment of its pathway.

1. Fumarate reductase / succinate dehydrogenase (irreversible) (periplasmic, membrane potential dissipating)
   Menaquinone 8 [cytosol] + Succinate [cytosol] + 2 H+ [periplasm] => Fumarate [cytosol] + 2 H+ [cytosol] + Menaquinol 8 [cytosol]
   Genes: WP_077022456.1 and WP_077022457.1 and WP_077022458.1

2. Inositol 2-dehydrogenase, EC 1.1.1.18
   Myo-Inositol + NAD+ => H+ + NADH + 2-Inosose  (cytosol)
   Genes: WP_077022791.1 or WP_077023574.1 or WP_077023743.1 or WP_077027572.1

3. Pyruvate synthase
   CoA + Pyruvate + Ferredoxin (oxidized form 4:2) => Acetyl-CoA + CO2 + H+ + Ferredoxin (reduced form 4:2)  (cytosol)
   Genes: WP_077023454.1

4. Pyruvate,phosphate dikinase., EC 2.7.9.1
   ATP + Phosphate + Pyruvate => AMP + H+ + Phosphoenolpyruvate + Diphosphate  (cytosol)
   Genes: WP_077024320.1

Genes: WP_077022456.1, WP_077022457.1, WP_077022458.1, WP_077022791.1, WP_077023574.1, WP_077023743.1, WP_077027572.1, WP_077023454.1, WP_077024320.1

Subsystem: Central Metabolism